Ribosome 50S subunit in Methylotuvimicrobium alcaliphilum 20Z

Genome GCF_000968535.2 (Gammaproteobacteria); 33 of 33 orthologous groups present.

- RplA, Ribosomal protein L1 (COG0081): MEALZ_RS16420 (WP_014149783.1, 231 aa)
- RplB, Ribosomal protein L2 (COG0090): MEALZ_RS16355 (WP_014149770.1, 275 aa)
- RplC, Ribosomal protein L3 (COG0087): MEALZ_RS16370 (WP_014149773.1, 219 aa)
- RplD, Ribosomal protein L4 (COG0088): MEALZ_RS16365 (WP_014149772.1, 206 aa)
- RplE, Ribosomal protein L5 (COG0094): MEALZ_RS16310 (WP_014149761.1, 179 aa)
- RplF, Ribosomal protein L6P/L9E (COG0097): MEALZ_RS16295 (WP_014149758.1, 177 aa)
- RplI, Ribosomal protein L9 (COG0359): MEALZ_RS08110 (WP_014148144.1, 148 aa)
- RplJ, Ribosomal protein L10 (COG0244): MEALZ_RS16415 (WP_014149782.1, 164 aa)
- RplK, Ribosomal protein L11 (COG0080): MEALZ_RS16425 (WP_014149784.1, 143 aa)
- RplL, Ribosomal protein L7/L12 (COG0222): MEALZ_RS16410 (WP_014149781.1, 122 aa)
- RplM, Ribosomal protein L13 (COG0102): MEALZ_RS16800 (WP_014149852.1, 142 aa)
- RplN, Ribosomal protein L14 (COG0093): MEALZ_RS16320 (WP_014149763.1, 122 aa)
- RplO, Ribosomal protein L15 (COG0200): MEALZ_RS16280 (WP_014149754.1, 144 aa)
- RplP, Ribosomal protein L16/L10AE (COG0197): MEALZ_RS16335 (WP_014149766.1, 137 aa)
- RplQ, Ribosomal protein L17 (COG0203): MEALZ_RS16250 (WP_014149748.1, 126 aa)
- RplR, Ribosomal protein L18 (COG0256): MEALZ_RS16290 (WP_014149757.1, 117 aa)
- RplS, Ribosomal protein L19 (COG0335): MEALZ_RS03670 (WP_014147258.1, 114 aa)
- RplT, Ribosomal protein L20 (COG0292): MEALZ_RS04340 (WP_014147393.1, 120 aa)
- RplU, Ribosomal protein L21 (COG0261): MEALZ_RS17590 (WP_017842030.1, 103 aa)
- RplV, Ribosomal protein L22 (COG0091): MEALZ_RS16345 (WP_014149768.1, 111 aa)
- RplW, Ribosomal protein L23 (COG0089): MEALZ_RS16360 (WP_014149771.1, 100 aa)
- RplX, Ribosomal protein L24 (COG0198): MEALZ_RS16315 (WP_014149762.1, 105 aa)
- RplY, Ribosomal protein L25 (general stress protein Ctc) (COG1825): MEALZ_RS16465 (WP_014149787.1, 206 aa)
- RpmA, Ribosomal protein L27 (COG0211): MEALZ_RS17585 (WP_014150001.1, 85 aa)
- RpmB, Ribosomal protein L28 (COG0227): MEALZ_RS19050 (WP_014150285.1, 78 aa)
- RpmC, Ribosomal protein L29 (COG0255): MEALZ_RS16330 (WP_014149765.1, 63 aa)
- RpmD, Ribosomal protein L30/L7E (COG1841): MEALZ_RS22280 (WP_014149755.1, 61 aa)
- RpmE, Ribosomal protein L31 (COG0254): MEALZ_RS22255 (WP_084685514.1, 66 aa)
- RpmF, Ribosomal protein L32 (COG0333): MEALZ_RS21845 (WP_014148509.1, 60 aa)
- RpmG, Ribosomal protein L33 (COG0267): MEALZ_RS19045 (WP_014150284.1, 51 aa)
- RpmH, Ribosomal protein L34 (COG0230): MEALZ_RS22445 (WP_084685550.1, 44 aa)
- RpmI, Ribosomal protein L35 (COG0291): MEALZ_RS04335 (WP_014147392.1, 64 aa)
- RpmJ, Ribosomal protein L36 (COG0257): MEALZ_RS22275 (WP_083877706.1, 37 aa)
